Photosynthesis > photophosphorylation > photosystem I > PS-I complex > component PsaL
Oryza sativa Kitaake, MapMan bin assignment (PLAZA 5.0)

Identifier: 1.1.4.2.12
Parent bin: Photosynthesis > photophosphorylation > photosystem I > PS-I complex

Genes assigned to this bin (1):
- OsKitaake12g108200
